Thiamine diphosphate biosynthesis in Microvirga guangxiensis

Class: Cofactor biosynthesis. Proteins placed by automatic annotation (unreviewed entries).

Sub-pathway: 4-methyl-5-(2-phosphoethyl)-thiazole from 5-(2-hydroxyethyl)-4-methylthiazole
Step 1 of 1: hydroxyethylthiazole kinase (EC 2.7.1.50). Genes: thiM (SAMN02927923_01154, A0A1G5EZ20)
  5-(2-hydroxyethyl)-4-methylthiazole + ATP = 4-methyl-5-(2-phosphooxyethyl)-thiazole + ADP + H(+) [RHEA:24212]

Sub-pathway: thiamine phosphate from 4-amino-2-methyl-5-diphosphomethylpyrimidine and 4-methyl-5-(2-phosphoethyl)-thiazole
Step 1 of 1: thiamine phosphate synthase (EC 2.5.1.3). Genes: thiE (SAMN02927923_01153, A0A1G5EYU2)
  2-(2-carboxy-4-methylthiazol-5-yl)ethyl phosphate + 4-amino-2-methyl-5-(diphosphooxymethyl)pyrimidine + 2 H(+) = thiamine phosphate + CO2 + diphosphate [RHEA:47848]
  2-[(2R,5Z)-2-carboxy-4-methylthiazol-5(2H)-ylidene]ethyl phosphate + 4-amino-2-methyl-5-(diphosphooxymethyl)pyrimidine + 2 H(+) = thiamine phosphate + CO2 + diphosphate [RHEA:47844]
  4-methyl-5-(2-phosphooxyethyl)-thiazole + 4-amino-2-methyl-5-(diphosphooxymethyl)pyrimidine + H(+) = thiamine phosphate + diphosphate [RHEA:22328]

Sub-pathway: thiamine diphosphate from thiamine phosphate
Step 1 of 1: thiamine-phosphate kinase (EC 2.7.4.16). Genes: thiL (SAMN02927923_02562, A0A1G5J9R5)
  thiamine phosphate + ATP = thiamine diphosphate + ADP [RHEA:15913]

Not placed at a step:
Other members. Genes: SAMN02927923_01152 (A0A1G5EYV4)
